Pyridoxine 5'-phosphate biosynthesis in Pigmentiphaga litoralis

Class: Cofactor biosynthesis. Proteins placed by automatic annotation (unreviewed entries).

Sub-pathway: pyridoxine 5'-phosphate from D-erythrose 4-phosphate
Step 3 of 5: phosphoserine transaminase (EC 2.6.1.52). Genes: serC (FHW18_005317, A0A7Y9IZK7)
  4-(phosphooxy)-L-threonine + 2-oxoglutarate = (R)-3-hydroxy-2-oxo-4-phosphooxybutanoate + L-glutamate [RHEA:16573]
  O-phospho-L-serine + 2-oxoglutarate = 3-phosphooxypyruvate + L-glutamate [RHEA:14329]
Step 4 of 5: 4-hydroxythreonine-4-phosphate dehydrogenase (EC 1.1.1.262). Genes: pdxA (FHW18_001935, A0A7Y9LK75)
  4-(phosphooxy)-L-threonine + NAD(+) = 3-amino-2-oxopropyl phosphate + CO2 + NADH [RHEA:32275]
Step 5 of 5: pyridoxine 5'-phosphate synthase (EC 2.6.99.2). Genes: pdxJ (FHW18_003861, A0A7Y9IWW5)
  3-amino-2-oxopropyl phosphate + 1-deoxy-D-xylulose 5-phosphate = pyridoxine 5'-phosphate + phosphate + 2 H2O + H(+) [RHEA:15265]
